Clusters of the STRING functional association network
Organism: Daphnia magna

Mixed, incl. Protein desumoylation, and Rix1 complex: APZ42_029543, APZ42_033200, APZ42_023827, APZ42_018410, APZ42_030565, APZ42_025810, APZ42_013763, APZ42_028585, APZ42_026219, APZ42_018192
Mixed, incl. Rix1 complex, and Polyribonucleotide 5-hydroxyl-kinase Clp1/Grc3: APZ42_029543, APZ42_033200, APZ42_018410, APZ42_025810, APZ42_028585
Mixed, incl. Phosphotransferase activity, nitrogenous group as acceptor, and Cytoskeletal anchor activity: APZ42_023956, APZ42_017324, APZ42_032123, APZ42_026538, APZ42_015855, APZ42_015594, APZ42_001669, APZ42_032947, APZ42_030553, APZ42_026559
Phosphotransferase activity, nitrogenous group as acceptor, and ANK repeat: APZ42_032123, APZ42_001669, APZ42_032947, APZ42_030553, APZ42_026559
Hypusine synthesis from eIF5A-lysine, and Exportin 4/7-like: APZ42_019783, APZ42_034046, APZ42_029509, APZ42_027369, EOG090X07TT
Mixed, incl. DnaJ domain, and Heat shock protein 70 family: APZ42_028322, APZ42_022931, APZ42_022729, APZ42_031490, APZ42_026292, APZ42_019068, APZ42_034296, APZ42_015251, APZ42_019784, APZ42_024963, APZ42_022336, APZ42_022002, APZ42_034295, APZ42_019588, APZ42_024151, APZ42_020002, APZ42_011329, APZ42_019058, APZ42_010024, APZ42_005282, APZ42_017974, APZ42_018522, APZ42_015042, APZ42_013942, APZ42_013004, APZ42_011256, APZ42_008458, APZ42_003144, APZ42_002135, APZ42_002112, APZ42_000030, APZ42_033972, APZ42_033699, APZ42_032350, APZ42_030618, APZ42_029350, APZ42_029436, APZ42_027436, APZ42_027039, APZ42_026804, APZ42_026620, APZ42_026329, APZ42_024025, APZ42_022619, APZ42_020500, APZ42_020315, APZ42_017856, APZ42_017849
DnaJ domain, and Heat shock protein 70 family: APZ42_022931, APZ42_022729, APZ42_031490, APZ42_026292, APZ42_015251, APZ42_019784, APZ42_024963, APZ42_022336, APZ42_022002, APZ42_019588, APZ42_024151, APZ42_020002, APZ42_011329, APZ42_019058, APZ42_010024, APZ42_017974, APZ42_018522, APZ42_013942, APZ42_013004, APZ42_011256, APZ42_008458, APZ42_002135, APZ42_000030, APZ42_033972, APZ42_032350, APZ42_030618, APZ42_029350, APZ42_029436, APZ42_027436, APZ42_027039, APZ42_026804, APZ42_026620, APZ42_026329, APZ42_024025, APZ42_020500, APZ42_020315, APZ42_017856
Mixed, incl. Heat shock protein 70 family, and DnaJ domain, conserved site: APZ42_022931, APZ42_022729, APZ42_031490, APZ42_026292, APZ42_015251, APZ42_024963, APZ42_022336, APZ42_022002, APZ42_019588, APZ42_024151, APZ42_020002, APZ42_011329, APZ42_019058, APZ42_010024, APZ42_017974, APZ42_018522, APZ42_013942, APZ42_013004, APZ42_011256, APZ42_008458, APZ42_002135, APZ42_000030, APZ42_032350, APZ42_030618, APZ42_029436, APZ42_027436, APZ42_027039, APZ42_026804, APZ42_026329, APZ42_024025, APZ42_020500, APZ42_020315
Heat shock protein 70 family, and DnaJ domain: APZ42_022931, APZ42_022729, APZ42_031490, APZ42_026292, APZ42_015251, APZ42_024963, APZ42_022336, APZ42_022002, APZ42_024151, APZ42_020002, APZ42_011329, APZ42_019058, APZ42_017974, APZ42_013942, APZ42_008458, APZ42_002135, APZ42_000030, APZ42_030618, APZ42_029436, APZ42_027436, APZ42_027039, APZ42_026804, APZ42_026329, APZ42_024025, APZ42_020500, APZ42_020315
Heat shock protein 70 family, and Hsp70 protein binding: APZ42_022931, APZ42_022729, APZ42_031490, APZ42_026292, APZ42_015251, APZ42_024963, APZ42_022336, APZ42_022002, APZ42_024151, APZ42_020002, APZ42_011329, APZ42_019058, APZ42_017974, APZ42_013942, APZ42_002135, APZ42_030618, APZ42_029436, APZ42_027436, APZ42_027039, APZ42_026804, APZ42_024025
Heat shock protein 70 family, and Chaperone DnaJ, C-terminal: APZ42_022931, APZ42_022729, APZ42_031490, APZ42_026292, APZ42_015251, APZ42_022002, APZ42_019058, APZ42_013942, APZ42_002135, APZ42_029436, APZ42_026804, APZ42_024025
Heat shock protein 70, conserved site, and STI1/HOP, DP domain: APZ42_022729, APZ42_031490, APZ42_019058, APZ42_029436, APZ42_026804
Endoplasmic reticulum chaperone complex, and Adenyl-nucleotide exchange factor activity: APZ42_022336, APZ42_011329, APZ42_017974, APZ42_030618, APZ42_027436, APZ42_027039
Protein folding in endoplasmic reticulum, and Conjugation with cellular fusion: APZ42_008458, APZ42_000030, APZ42_026329, APZ42_020500, APZ42_020315
Mixed, incl. GroES chaperonin family, and Clp ATPase, C-terminal: APZ42_028322, APZ42_019068, APZ42_034296, APZ42_034295, APZ42_005282, APZ42_015042, APZ42_002112, APZ42_033699, APZ42_022619, APZ42_017849
PAM complex, Tim23 associated import motor, and GroES chaperonin family: APZ42_019068, APZ42_034296, APZ42_015042, APZ42_022619, APZ42_017849
Mixed, incl. Hsp90 protein, and CS domain: APZ42_026771, APZ42_026921, EOG090X03S1, APZ42_020211, APZ42_026721, APZ42_031761, APZ42_014226, APZ42_031202, APZ42_024860, APZ42_023326, APZ42_021542, APZ42_017136
Aryl hydrocarbon receptor signalling, and FK506 binding: APZ42_026771, APZ42_026921, APZ42_026721, APZ42_031202, APZ42_021542
Hsp20/alpha crystallin family, and PABC (PABP) domain: APZ42_024080, APZ42_024085, APZ42_015735, APZ42_014111, APZ42_019087, APZ42_018987
Chaperonin-mediated protein folding, and Phosducin, thioredoxin-like domain: APZ42_020734, APZ42_030706, APZ42_015983, EOG090X033I, APZ42_011735, EOG090X0JBP, APZ42_019565, APZ42_008093, APZ42_026128, APZ42_005081, APZ42_005070, APZ42_015200, APZ42_012974, APZ42_012835, APZ42_011412, APZ42_008562, APZ42_005781, EOG090X0L97, APZ42_028092, EOG090X03U0, EOG090X0IRH, APZ42_018443, APZ42_017481
Chaperone tailless complex polypeptide 1 (TCP-1), and Prefoldin complex: APZ42_020734, EOG090X033I, EOG090X0JBP, APZ42_019565, APZ42_008093, APZ42_026128, APZ42_005070, APZ42_012974, APZ42_012835, APZ42_011412, APZ42_008562, APZ42_005781, EOG090X0L97, APZ42_028092, EOG090X03U0, EOG090X0IRH, APZ42_018443, APZ42_017481
Chaperone tailless complex polypeptide 1 (TCP-1): APZ42_020734, EOG090X033I, APZ42_019565, APZ42_005070, APZ42_012974, APZ42_012835, APZ42_011412, APZ42_008562, APZ42_005781, APZ42_028092, EOG090X03U0, APZ42_018443
Chaperonin TCP-1, conserved site: APZ42_020734, EOG090X033I, APZ42_012835, APZ42_011412, EOG090X03U0, APZ42_018443
Mixed, incl. Detection of mechanical stimulus involved in sensory perception of touch, and T-tubule: APZ42_031739, APZ42_029295, APZ42_016114, APZ42_010369, APZ42_004640, APZ42_003111, APZ42_031299, APZ42_030818, APZ42_029210, APZ42_018261, APZ42_016557
Prefoldin complex: EOG090X0JBP, APZ42_026128, EOG090X0L97, EOG090X0IRH, APZ42_017481
Mixed, incl. T-tubule, and Detection of mechanical stimulus involved in sensory perception of touch: APZ42_031739, APZ42_010369, APZ42_003111, APZ42_031299, APZ42_018261, APZ42_016557
Mixed, incl. Protein disulfide isomerase activity, and Arrestin-like, N-terminal: APZ42_011283, APZ42_032024, APZ42_029563, APZ42_034058, APZ42_029343, APZ42_017838, APZ42_028520, APZ42_017837, APZ42_028525, APZ42_011462, APZ42_019355, APZ42_024876, EOG090X0438, APZ42_020149, APZ42_019399, APZ42_006126, APZ42_014245, APZ42_013804, APZ42_012836, EOG090X0856, APZ42_010832, APZ42_009473, APZ42_008191, APZ42_034433, APZ42_033677, APZ42_032513, APZ42_032293, APZ42_032263, APZ42_031700, APZ42_030804, APZ42_029566, APZ42_028157, APZ42_023418, APZ42_023355, APZ42_018662, APZ42_018924, APZ42_018408, APZ42_016624, ef1a1
Mixed, incl. Protein disulfide isomerase activity, and Adenylyltransferase activity: APZ42_011283, APZ42_032024, APZ42_029343, APZ42_028520, APZ42_028525, APZ42_011462, APZ42_019355, EOG090X0438, APZ42_020149, APZ42_019399, APZ42_006126, APZ42_014245, APZ42_012836, EOG090X0856, APZ42_010832, APZ42_008191, APZ42_034433, APZ42_032513, APZ42_032293, APZ42_032263, APZ42_031700, APZ42_030804, APZ42_028157, APZ42_023418, APZ42_023355, APZ42_018662, APZ42_018924, APZ42_018408, ef1a1
Protein disulfide isomerase activity, and Calreticulin family: APZ42_029343, APZ42_019355, EOG090X0438, APZ42_020149, APZ42_019399, APZ42_006126, APZ42_012836, EOG090X0856, APZ42_008191, APZ42_034433, APZ42_032293, APZ42_032263, APZ42_031700, APZ42_028157, APZ42_018662, APZ42_018924, APZ42_018408
Protein disulfide isomerase activity, and Calreticulin family: APZ42_029343, APZ42_019355, EOG090X0438, APZ42_020149, APZ42_019399, APZ42_006126, EOG090X0856, APZ42_032263, APZ42_031700, APZ42_028157, APZ42_018662
Calreticulin family, and Disulphide isomerase: APZ42_019355, EOG090X0438, APZ42_020149, APZ42_019399, APZ42_028157
FAD metabolic process, and ATP-sulfurylase: APZ42_032024, APZ42_028520, APZ42_014245, APZ42_023418, APZ42_023355
Peptidyl-cysteine oxidation, and Arrestin-like, N-terminal: APZ42_034058, APZ42_017838, APZ42_024876, APZ42_013804, APZ42_033677, APZ42_016624
Detoxification of Reactive Oxygen Species, and Copper ion transmembrane transport: APZ42_010896, APZ42_016092, APZ42_030742, APZ42_027185, APZ42_031041, APZ42_023876, APZ42_027220, APZ42_017097, APZ42_020184, APZ42_021474, APZ42_020424, APZ42_011459, APZ42_008785, APZ42_006018, APZ42_002606, APZ42_017677, APZ42_031764, APZ42_018207, APZ42_015338, APZ42_013270, APZ42_012849, APZ42_010287, APZ42_006967, APZ42_003572, APZ42_034043, APZ42_034044, APZ42_034042, APZ42_030571, APZ42_030648, APZ42_024575, APZ42_023862, APZ42_021758, APZ42_018934, APZ42_018215, APZ42_017642, APZ42_017673, APZ42_016638, APZ42_026983
Detoxification of Reactive Oxygen Species: APZ42_010896, APZ42_016092, APZ42_030742, APZ42_027185, APZ42_031041, APZ42_027220, APZ42_017097, APZ42_020184, APZ42_021474, APZ42_020424, APZ42_011459, APZ42_008785, APZ42_006018, APZ42_017677, APZ42_031764, APZ42_018207, APZ42_015338, APZ42_012849, APZ42_010287, APZ42_006967, APZ42_003572, APZ42_034042, APZ42_030571, APZ42_030648, APZ42_024575, APZ42_023862, APZ42_021758, APZ42_018934, APZ42_018215, APZ42_017642, APZ42_017673, APZ42_026983
Protein repair, and Peroxiredoxin activity: APZ42_016092, APZ42_030742, APZ42_031041, APZ42_017097, APZ42_021474, APZ42_011459, APZ42_006018, APZ42_017677, APZ42_031764, APZ42_018207, APZ42_015338, APZ42_003572, APZ42_030571, APZ42_030648, APZ42_023862, APZ42_018215, APZ42_017673
Peroxiredoxin activity, and Protein repair: APZ42_016092, APZ42_017097, APZ42_021474, APZ42_011459, APZ42_006018, APZ42_017677, APZ42_018207, APZ42_015338, APZ42_030648, APZ42_023862, APZ42_018215, APZ42_017673
Protein repair, and AhpC/TSA family: APZ42_017097, APZ42_021474, APZ42_011459, APZ42_006018, APZ42_018207, APZ42_015338
Superoxide dismutase activity, and Catalase activity: APZ42_010896, APZ42_027220, APZ42_020184, APZ42_020424, APZ42_008785, APZ42_012849, APZ42_010287, APZ42_024575, APZ42_018934, APZ42_017642, APZ42_026983
Superoxide dismutase, copper/zinc, binding site, and Manganese/iron superoxide dismutase: APZ42_010896, APZ42_020184, APZ42_020424, APZ42_010287, APZ42_018934
